# Protein processing in endoplasmic reticulum - Trichoderma asperellum
KEGG pathway tasp04141
Organism: Trichoderma asperellum (Eukaryotes > Fungi > Ascomycetes > Sordariomycetes)
The steps and any description are KEGG's general ones. This genome's genes are matched to them by orthology.
Class: Genetic Information Processing > Folding, sorting and degradation

The endoplasmic reticulum (ER) is a subcellular organelle where proteins are folded with the help of lumenal chaperones. Newly synthesized peptides enter the ER via the sec61 pore and are glycosylated. Correctly folded proteins are packaged into transport vesicles that shuttle them to the Golgi complex. Misfolded proteins are retained within the ER lumen in complex with molecular chaperones. Proteins that are terminally misfolded bind to BiP and are directed toward degradation through the proteasome in a process called ER-associated degradation (ERAD). Accumulation of misfolded proteins in the ER causes ER stress and activates a signaling pathway called the unfolded protein response (UPR). In certain severe situations, however, the protective mechanisms activated by the UPR are not sufficient to restore normal ER function and cells die by apoptosis.

Interactions and regulation (reference wiring, genes placed by orthology)
* SEC13/TrAFT101_001963 binds SEC23/TrAFT101_003096/SEC24 and SAR1.
* TrAFT101_005950 activates TrAFT101_007116 group (TrAFT101_007116, TrAFT101_002155, ERP38, TrAFT101_000814).
* TrAFT101_005744 binds SEC61/SBH1/TrAFT101_009802.
* TrAFT101_006217/TrAFT101_008430 binds CDC48.
* NPL4 binds CDC48 and TrAFT101_001950.

Genes
* TrAFT101_008657 (36612050): mannosyl-oligosaccharide glucosidase [K01228; EC 3.2.1.106]
* TrAFT101_007087 (36608976): mannosyl-oligosaccharide alpha-1,2-mannosidase [K01230; EC 3.2.1.113]
* TrAFT101_003359 (36611578): mannosyl-oligosaccharide alpha-1,2-mannosidase [K01230; EC 3.2.1.113]
* TrAFT101_001455 (36611875): mannosyl-oligosaccharide alpha-1,2-mannosidase [K01230; EC 3.2.1.113]
* TrAFT101_002947 (36614432): mannosyl-oligosaccharide alpha-1,2-mannosidase [K01230; EC 3.2.1.113]
* TrAFT101_009332 (36617392): mannosyl-oligosaccharide alpha-1,2-mannosidase [K01230; EC 3.2.1.113]
* TrAFT101_009902 (36619306): mannosyl-oligosaccharide alpha-1,2-mannosidase [K01230; EC 3.2.1.113]
* SCON3 (36613388): S-phase kinase-associated protein 1 [K03094]
* TrAFT101_001514 (36611884): translation initiation factor 2 subunit 1 [K03237]
* SSB1 (36608484): heat shock 70kDa protein 1/6/8 [K03283]
* HSPS1 (36618992): heat shock 70kDa protein 1/6/8 [K03283]
* TrAFT101_001146 (36610616): cullin 1 [K03347]
* ROC1A (36618731): E3 ubiquitin-protein ligase RBX1 [K03868; EC 2.3.2.32]
* TrAFT101_009213 (36609635): molecular chaperone HtpG [K04079]
* TrAFT101_005604 (36609197): ubiquilin [K04523]
* TrAFT101_002895 (36619254): ubiquitin-conjugating enzyme E2 J2 [K04554; EC 2.3.2.23]
* UBC7 (36610155): ubiquitin-conjugating enzyme E2 G2 [K04555; EC 2.3.2.23]
* TrAFT101_008690 (36608181): mannosyl-oligosaccharide alpha-1,3-glucosidase [K05546; EC 3.2.1.207]
* UBC1 (36611763): ubiquitin-conjugating enzyme E2 D [K06689; EC 2.3.2.23]
* STT3 (36615627): dolichyl-diphosphooligosaccharide---protein glycosyltransferase [K07151; EC 2.4.99.18]
* TrAFT101_009802 (36608383): protein transport protein SEC61 subunit gamma and related proteins [K07342]
* SAR1 (36611392): GTP-binding protein SAR1 [K07953; EC 3.6.5.-]
* TrAFT101_001640 (36607871): calnexin [K08054]
* TrAFT101_008092 (36615153): serine/threonine-protein kinase/endoribonuclease IRE1 [K08852; EC 2.7.11.1, 3.1.26.-]
* SBH1 (36613783): protein transport protein SEC61 subunit beta [K09481]
* TrAFT101_004234 (36615579): hypoxia up-regulated 1 [K09486]
* GRP78 (36610692): endoplasmic reticulum chaperone BiP [K09490; EC 5.6.1.10]
* TrAFT101_003698 (36607172): DnaJ homolog subfamily A member 2 [K09503]
* TrAFT101_011642 (36618454): DnaJ homolog subfamily A member 2 [K09503]
* TrAFT101_004727 (36608681): DnaJ homolog subfamily B member 12 [K09518]
* TrAFT101_003296 (36607596): DnaJ homolog subfamily C member 3 [K09523]
* TrAFT101_004325 (36618796): translocation protein SEC63 [K09540]
* TrAFT101_007972 (36614267): STIP1 homology and U-box containing protein 1 [K09561; EC 2.3.2.27]
* FES1 (36616244): hsp70-interacting protein [K09562]
* TrAFT101_007116 (36610427): protein disulfide-isomerase A1 [K09580; EC 5.3.4.1]
* TrAFT101_002155 (36617984): protein disulfide-isomerase A6 [K09584; EC 5.3.4.1]
* ERP38 (36618900): protein disulfide-isomerase A6 [K09584; EC 5.3.4.1]
* TrAFT101_011500 (36610371): lectin, mannose-binding 1 [K10080]
* TrAFT101_004069 (36615607): lectin, mannose-binding 2 [K10082]
* TrAFT101_010942 (36615332): protein OS-9 [K10088]
* TrAFT101_001156 (36611668): ubiquitin-conjugating enzyme E2 G1 [K10575; EC 2.3.2.23]
* TrAFT101_009070 (36617423): ubiquitin-conjugating enzyme E2 J1 [K10578; EC 2.3.2.23]
* TrAFT101_004894 (36610905): ubiquitin conjugation factor E4 B [K10597; EC 2.3.2.27]
* TrAFT101_009138 (36612870): E3 ubiquitin-protein ligase synoviolin [K10601; EC 2.3.2.27]
* TrAFT101_004516 (36607267): E3 ubiquitin-protein ligase MARCH6 [K10661; EC 2.3.2.27]
* TrAFT101_001731 (36610706): UV excision repair protein RAD23 [K10839]
* SEC61 (36616296): protein transport protein SEC61 subunit alpha [K10956]
* TrAFT101_005950 (36613945): ERO1-like protein beta [K10976; EC 1.8.4.-]
* TrAFT101_005203 (36613793): UDP-glucose:glycoprotein glucosyltransferase [K11718; EC 2.4.1.-]
* TrAFT101_000810 (36607396): translocation protein SEC62 [K12275]
* TrAFT101_001632 (36608052): dolichyl-diphosphooligosaccharide---protein glycosyltransferase subunit 1 (ribophorin I) [K12666]
* TrAFT101_012029 (36608470): dolichyl-diphosphooligosaccharide---protein glycosyltransferase subunit 2 (ribophorin II) [K12667]
* TrAFT101_003755 (36607248): dolichyl-diphosphooligosaccharide---protein glycosyltransferase subunit DAD1/OST2 [K12668]
* TrAFT101_003341 (36615722): dolichyl-diphosphooligosaccharide---protein glycosyltransferase subunit 3/6 [K12669]
* TrAFT101_010550 (36609695): dolichyl-diphosphooligosaccharide---protein glycosyltransferase subunit DDOST/WBP1 [K12670]
* CDC48 (36608267): transitional endoplasmic reticulum ATPase [K13525]
* TrAFT101_011290 (36609777): Derlin-2/3 [K13989]
* TrAFT101_008869 (36616240): Derlin-2/3 [K13989]
* TrAFT101_000814 (36610603): protein disulfide-isomerase [K13996; EC 5.3.4.1]
* TrAFT101_007226 (36617182): nucleotide exchange factor SIL1 [K14001]
* TrAFT101_006253 (36612289): DnaJ-related protein SCJ1 [K14002]
* SEC13 (36610092): protein transport protein SEC13 [K14004]
* TrAFT101_001963 (36617970): protein transport protein SEC31 [K14005]
* SEC23 (36617422): protein transport protein SEC23 [K14006]
* TrAFT101_003096 (36614478): protein transport protein SEC24 [K14007]
* SEC24 (36616036): protein transport protein SEC24 [K14007]
* TrAFT101_005744 (36618164): B-cell receptor-associated protein 31 [K14009]
* TrAFT101_008430 (36618910): UBX domain-containing protein 1 [K14012]
* NPL4 (36609446): nuclear protein localization protein 4 [K14015]
* TrAFT101_001950 (36610119): ubiquitin fusion degradation protein 1 [K14016]
* TrAFT101_000325 (36617682): phospholipase A-2-activating protein [K14018]
* TrAFT101_000877 (36615822): coupling of ubiquitin conjugation to ER degradation protein 1 [K14022]
* TrAFT101_005729 (36608468): SEL1 protein [K14026]
* TrAFT101_007671 (36616778): endoplasmic reticulum Man9GlcNAc2 1,2-alpha-mannosidase [K23741; EC 3.2.1.209]
* TrAFT101_006217 (36608614): UBX domain-containing protein 1/4 [K24348]
